Organism: Phyllostachys edulis
Source: MapMan bin assignment (PLAZA 5.0)

Genes assigned to this bin (12):
PH02Gene16901, PH02Gene30568, PH02Gene41181, PH02Gene46459, PH02Gene35732, PH02Gene09743, PH02Gene48668, PH02Gene46808, PH02Gene21259, PH02Gene43194, PH02Gene19354, PH02Gene02068

MapMan bin: Redox homeostasis > ascorbate-based redox regulation > cyt-b561 electron shuttle hemoprotein (CYBASC)
Identifier: 10.5.5
Parent bin: Redox homeostasis > ascorbate-based redox regulation
